MapMan bin: Protein homeostasis > ubiquitin-proteasome system > N-degron pathways > Pro/N-degron pathway > GID ubiquitination complex > component GID9
Species: Zea mays
Database: MapMan bin assignment (MapMan store resource 537)
Identifier: 19.2.1.3.1.9
Parent bin: Protein homeostasis > ubiquitin-proteasome system > N-degron pathways > Pro/N-degron pathway > GID ubiquitination complex

Genes assigned to this bin (1):
- LOC100279208 (uncharacterized LOC100279208)
